Pathway: Valine, leucine and isoleucine degradation - Macrococcoides caseolyticum
KEGG pathway mcl00280
Organism: Macrococcoides caseolyticum (Prokaryotes > Bacteria > Bacilli > Macrococcoides)
The steps and any description are KEGG's general ones. This genome's genes are matched to them by orthology.
Class: Metabolism > Amino acid metabolism

## Reactions
L-Leucine <=> 4-Methyl-2-oxopentanoate. L-Leucine + 2-Oxoglutarate <=> 4-Methyl-2-oxopentanoate + L-Glutamate (R01090, EC 2.6.1.42). Catalysed by branched-chain amino acid aminotransferase: ilvE (MCCL_1855).
Enzyme N6-(dihydrolipoyl)lysine => Enzyme N6-(lipoyl)lysine. Enzyme N6-(dihydrolipoyl)lysine + NAD+ <=> Enzyme N6-(lipoyl)lysine + NADH + H+ (R07618, EC 1.8.1.4). Catalysed by dihydrolipoyl dehydrogenase: pdhD (MCCL_0713).
L-Leucine <=> 4-Methyl-2-oxopentanoate. L-Leucine + H2O + NAD+ <=> 4-Methyl-2-oxopentanoate + Ammonia + NADH + H+ (R01088, EC 1.4.1.9). Catalysed by leucine dehydrogenase: MCCL_1161.
(S)-Methylmalonate semialdehyde => Methylmalonate. (S)-Methylmalonate semialdehyde + NAD+ + H2O <=> Methylmalonate + NADH + H+ (R03869, EC 1.2.1.3). Catalysed by aldehyde dehydrogenase (NAD+): aldA (MCCL_0390).
L-Valine <=> 3-Methyl-2-oxobutanoic acid. L-Valine + 2-Oxoglutarate <=> 3-Methyl-2-oxobutanoic acid + L-Glutamate (R01214, EC 2.6.1.42). Catalysed by branched-chain amino acid aminotransferase: ilvE.
L-Valine <=> 3-Methyl-2-oxobutanoic acid. L-Valine + H2O + NAD+ <=> 3-Methyl-2-oxobutanoic acid + Ammonia + NADH + H+ (R01434, EC 1.4.1.9). Catalysed by leucine dehydrogenase: MCCL_1161.
L-Isoleucine <=> (S)-3-Methyl-2-oxopentanoic acid. L-Isoleucine + 2-Oxoglutarate <=> (S)-3-Methyl-2-oxopentanoic acid + L-Glutamate (R02199, EC 2.6.1.42). Catalysed by branched-chain amino acid aminotransferase: ilvE.
